# Citrate cycle (TCA cycle) - Yersinia aldovae
KEGG pathway yal00020
Organism: Yersinia aldovae (Prokaryotes > Bacteria > Enterobacteria > Yersinia)
The steps and any description are KEGG's general ones. This genome's genes are matched to them by orthology.
Class: Metabolism > Carbohydrate metabolism

The citrate cycle (TCA cycle, Krebs cycle) is an important aerobic pathway for the final steps of the oxidation of carbohydrates and fatty acids. The cycle starts with acetyl-CoA, the activated form of acetate, derived from glycolysis and pyruvate oxidation for carbohydrates and from beta oxidation of fatty acids. The two-carbon acetyl group in acetyl-CoA is transferred to the four-carbon compound of oxaloacetate to form the six-carbon compound of citrate. In a series of reactions two carbons in citrate are oxidized to CO2 and the reaction pathway supplies NADH for use in the oxidative phosphorylation and other metabolic processes. The pathway also supplies important precursor metabolites including 2-oxoglutarate. At the end of the cycle the remaining four-carbon part is transformed back to oxaloacetate. According to the genome sequence data, many organisms seem to lack genes for the full cycle, but contain genes for specific segments.

Citrate cycle (TCA cycle, Krebs cycle) (module M00009, complete in this genome):
Step 1: Acetyl-CoA + Oxaloacetate <=> Citrate. Citrate + CoA <=> Acetyl-CoA + H2O + Oxaloacetate (R00351, EC 2.3.3.1). Catalysed by citrate synthase: gltA (AT01_3798).
Step 2: Citrate <=> Isocitrate. Citrate <=> cis-Aconitate + H2O (R01325, EC 4.2.1.3). Catalysed by aconitate hydratase: acnA (AT01_485); aconitate hydratase 2 / 2-methylisocitrate dehydratase: acnB (AT01_3231). Then: Isocitrate <=> cis-Aconitate + H2O (R01900, EC 4.2.1.3). Catalysed by aconitate hydratase: acnA; aconitate hydratase 2 / 2-methylisocitrate dehydratase: acnB. Alternatively: Citrate <=> Isocitrate (R01324, EC 4.2.1.3). Catalysed by aconitate hydratase: acnA; aconitate hydratase 2 / 2-methylisocitrate dehydratase: acnB.
Step 3: Isocitrate => 2-Oxoglutarate. Isocitrate + NADP+ <=> Oxalosuccinate + NADPH + H+ (R01899, EC 1.1.1.42). Catalysed by isocitrate dehydrogenase: icd (AT01_853). Then: Oxalosuccinate <=> 2-Oxoglutarate + CO2 (R00268, EC 1.1.1.42). Catalysed by isocitrate dehydrogenase: icd. Alternatively: Isocitrate + NADP+ <=> 2-Oxoglutarate + CO2 + NADPH + H+ (R00267, EC 1.1.1.42). Catalysed by isocitrate dehydrogenase: icd.
Step 4: 2-Oxoglutarate + Enzyme N6-(lipoyl)lysine => [Dihydrolipoyllysine-residue succinyltransferase] S-succinyldihydrolipoyllysine. 2-Oxoglutarate + Thiamin diphosphate <=> 3-Carboxy-1-hydroxypropyl-ThPP + CO2 (R00621, EC 1.2.4.2). Catalysed by 2-oxoglutarate dehydrogenase E1 component: sucA (AT01_3803). Then: 3-Carboxy-1-hydroxypropyl-ThPP + Enzyme N6-(lipoyl)lysine <=> [Dihydrolipoyllysine-residue succinyltransferase] S-succinyldihydrolipoyllysine + Thiamin diphosphate (R03316, EC 1.2.4.2). Catalysed by 2-oxoglutarate dehydrogenase E1 component: sucA. Alternatively: 2-Oxoglutarate + Enzyme N6-(lipoyl)lysine <=> [Dihydrolipoyllysine-residue succinyltransferase] S-succinyldihydrolipoyllysine + CO2 (R01700, EC 1.2.4.2). Catalysed by 2-oxoglutarate dehydrogenase E1 component: sucA.
Step 5: [Dihydrolipoyllysine-residue succinyltransferase] S-succinyldihydrolipoyllysine <=> Succinyl-CoA + Enzyme N6-(dihydrolipoyl)lysine. Succinyl-CoA + Enzyme N6-(dihydrolipoyl)lysine <=> CoA + [Dihydrolipoyllysine-residue succinyltransferase] S-succinyldihydrolipoyllysine (R02570, EC 2.3.1.61). Catalysed by 2-oxoglutarate dehydrogenase E2 component (dihydrolipoamide succinyltransferase): sucB (AT01_3804).
Step 6: Enzyme N6-(dihydrolipoyl)lysine <=> Enzyme N6-(lipoyl)lysine. Enzyme N6-(dihydrolipoyl)lysine + NAD+ <=> Enzyme N6-(lipoyl)lysine + NADH + H+ (R07618, EC 1.8.1.4). Catalysed by dihydrolipoyl dehydrogenase: AT01_2348, lpdA (AT01_3227).
Step 7: Succinyl-CoA <=> Succinate. ATP + Succinate + CoA <=> ADP + Orthophosphate + Succinyl-CoA (R00405, EC 6.2.1.5). Catalysed by succinyl-CoA synthetase alpha subunit: sucD (AT01_3806); succinyl-CoA synthetase beta subunit: sucC (AT01_3805).
Step 8: Succinate <=> Fumarate. Quinone + Succinate <=> Hydroquinone + Fumarate (R02164, EC 1.3.5.1). Catalysed by succinate dehydrogenase flavoprotein subunit: sdhA (AT01_3801); succinate dehydrogenase iron-sulfur subunit: sdhB (AT01_3802); succinate dehydrogenase cytochrome b subunit: sdhC (AT01_3799); succinate dehydrogenase membrane anchor subunit: sdhD (AT01_3800); succinate dehydrogenase flavoprotein subunit: frdA (AT01_2899); succinate dehydrogenase iron-sulfur subunit: frdB (AT01_2898); succinate dehydrogenase subunit C: frdC (AT01_2897); succinate dehydrogenase subunit D: frdD (AT01_2896).
Step 9: Fumarate <=> (S)-Malate. (S)-Malate <=> Fumarate + H2O (R01082, EC 4.2.1.2). Catalysed by fumarate hydratase, class I: AT01_1091, AT01_3332; fumarate hydratase, class II: fumC (AT01_438).
Step 10: (S)-Malate <=> Oxaloacetate. (S)-Malate + NAD+ <=> Oxaloacetate + NADH + H+ (R00342, EC 1.1.1.37). Catalysed by malate dehydrogenase: mdh (AT01_2948).

Pyruvate oxidation, pyruvate => acetyl-CoA (module M00307, complete in this genome):
Step 1: Pyruvate + Thiamin diphosphate => 2-(alpha-Hydroxyethyl)thiamine diphosphate. Pyruvate + Thiamin diphosphate <=> 2-(alpha-Hydroxyethyl)thiamine diphosphate + CO2 (R00014, EC 1.2.4.1). Catalysed by pyruvate dehydrogenase E1 component: aceE (AT01_3225).
Step 2: 2-(alpha-Hydroxyethyl)thiamine diphosphate + Enzyme N6-(lipoyl)lysine <=> [Dihydrolipoyllysine-residue acetyltransferase] S-acetyldihydrolipoyllysine + Thiamin diphosphate (R03270, EC 1.2.4.1). Catalysed by pyruvate dehydrogenase E1 component: aceE.
Step 3: [Dihydrolipoyllysine-residue acetyltransferase] S-acetyldihydrolipoyllysine <=> Acetyl-CoA + Enzyme N6-(dihydrolipoyl)lysine. Acetyl-CoA + Enzyme N6-(dihydrolipoyl)lysine <=> CoA + [Dihydrolipoyllysine-residue acetyltransferase] S-acetyldihydrolipoyllysine (R02569, EC 2.3.1.12). Catalysed by pyruvate dehydrogenase E2 component (dihydrolipoyllysine-residue acetyltransferase): aceF (AT01_3226).
* Alternative to steps 1-3: Pyruvate => Acetyl-CoA. Pyruvate + CoA + NAD+ <=> Acetyl-CoA + CO2 + NADH + H+ (R00209, EC 1.2.1.104). Catalysed by pyruvate dehydrogenase E1 component: aceE; dihydrolipoyl dehydrogenase: AT01_2348, lpdA; pyruvate dehydrogenase E2 component (dihydrolipoyllysine-residue acetyltransferase): aceF. Alternatively: 2 Reduced ferredoxin + Acetyl-CoA + CO2 + 2 H+ <=> 2 Oxidized ferredoxin + Pyruvate + CoA (R01196, EC 1.2.7.1). Catalysed by pyruvate-ferredoxin/flavodoxin oxidoreductase: nifJ (AT01_350). Alternatively: Pyruvate + CoA + Oxidized flavodoxin <=> Acetyl-CoA + CO2 + Reduced flavodoxin (R10866, EC 1.2.8.1). Catalysed by pyruvate-ferredoxin/flavodoxin oxidoreductase: nifJ.
Step 4: Enzyme N6-(dihydrolipoyl)lysine <=> Enzyme N6-(lipoyl)lysine. Reaction R07618 (AT01_2348, lpdA), as in step 6 of module M00009.

Further reactions:
* Oxaloacetate => Phosphoenolpyruvate. ATP + Oxaloacetate <=> ADP + Phosphoenolpyruvate + CO2 (R00341, EC 4.1.1.49). Catalysed by phosphoenolpyruvate carboxykinase (ATP): pckA (AT01_2688).

Compounds on the reference map, across all species:
Pyruvate; Acetyl-CoA; 2-Oxoglutarate; Oxaloacetate; Succinate; Thiamin diphosphate; Phosphoenolpyruvate; Succinyl-CoA; Fumarate; (S)-Malate; Citrate; Isocitrate; cis-Aconitate; 2-(alpha-Hydroxyethyl)thiamine diphosphate; Oxalosuccinate; 3-Carboxy-1-hydroxypropyl-ThPP; Enzyme N6-(lipoyl)lysine; Enzyme N6-(dihydrolipoyl)lysine; [Dihydrolipoyllysine-residue succinyltransferase] S-succinyldihydrolipoyllysine; [Dihydrolipoyllysine-residue acetyltransferase] S-acetyldihydrolipoyllysine

Modules complete in this genome:
* Citrate cycle, first carbon oxidation, oxaloacetate => 2-oxoglutarate (M00010)
* Citrate cycle, second carbon oxidation, 2-oxoglutarate => oxaloacetate (M00011)
* Gluconeogenesis, oxaloacetate => fructose-6P (M00003)
* Citrate cycle (TCA cycle, Krebs cycle) (M00009)
* Pyruvate oxidation, pyruvate => acetyl-CoA (M00307)

Related pathways:
* Glycolysis / Gluconeogenesis; Ascorbate and aldarate metabolism; Fatty acid biosynthesis; Fatty acid degradation; Oxidative phosphorylation; Arginine biosynthesis; Alanine, aspartate and glutamate metabolism; Valine, leucine and isoleucine degradation; Tyrosine metabolism; D-Amino acid metabolism; Glyoxylate and dicarboxylate metabolism
